EMBL GEMs Rhodohalobacter halophilus JZ3C29, a genome-scale metabolic model of Rhodohalobacter halophilus JZ3C29: subsystems with one or two reactions
The model file names no subsystems; reactions are grouped by the subsystem or pathway that their identifiers have in BiGG, VMH, KEGG or MetaCyc, so a group may be only a fragment of its pathway.

Ubiquinone and other terpenoid-quinone biosynthesis
- 2-Oxoglutarate + H+ + Isochorismate => 2-Succinyl-6-hydroxy-2,4-cyclohexadiene-1-carboxylate + CO2 + Pyruvate in the cytosol. 2 succinyl 6 hydroxy 2 4 cyclohexadiene 1 carboxylate synthase (EC 2.2.1.9, 2.5.1.64, 4.1.1.71), encoded by WP_069132722.1.

Benzoate degradation
- CoA + 3-Oxoadipyl-CoA => Acetyl-CoA + Succinyl-CoA in the cytosol. 3-oxoadipyl-CoA thiolase (EC 2.3.1.174), encoded by WP_069130344.1.

Tyrosine metabolism
- H2O + NAD+ + 2-Hydroxy-5-carboxymethylmuconate-Semialdehyde => 2 H+ + NADH + 5-Carboxymethyl-2-hydroxymuconate in the cytosol. 4 carboxy 2 hydroxymuconate 6 semialdehyde dehydrogenase (EC 1.2.1.60), no gene assigned.
- 2-Hydroxyhepta-2-4-dienedioate <=> 2-Oxohept-3-ene-1,7-dioate in the cytosol. 2-hydroxyhepta-2,4-diene-1,7-dioate isomerase, encoded by WP_069130339.1.

Fatty Acid Degradation
- Crotonoyl-CoA + H+ + NADH => Butanoyl-CoA + NAD+ in the cytosol. Acyl-CoA dehydrogenase (butanoyl-CoA) (EC 1.3.99.2), encoded by WP_069132857.1.
- H+ + Trans-Hex-2-enoyl-CoA + NADH => Hexanoyl-CoA (n-C6:0CoA) + NAD+ in the cytosol. Acyl-CoA dehydrogenase (hexanoyl-CoA) (EC 1.3.1.44), encoded by WP_069132857.1 or WP_083750023.1.

Propanoate metabolism
- ATP + CoA + Propionate (n-C3:0) => AMP + Propanoyl-CoA + Diphosphate in the cytosol. Acetyl-CoA synthase (propionate) (EC 6.2.1.17), encoded by WP_069133417.1.

Nucleotides
- DAMP + DATP <=> 2 DADP in the cytosol. Adenylate kinase (d form), encoded by WP_069132094.1.

IMP Biosynthesis
- 5-amino-1-(5-phospho-D-ribosyl)imidazole + CO2 <=> 5-amino-1-(5-phospho-D-ribosyl)imidazole-4-carboxylate + H+ in the cytosol. Phosphoribosylaminoimidazole carboxylase (EC 4.1.1.21), encoded by WP_069130908.1 and WP_069133443.1.

Stickland Reaction
- 2-Oxoglutarate + D-Alanine <=> D-Glutamate + Pyruvate in the cytosol. D-alanine transaminase (EC 2.6.1.21), encoded by WP_069130788.1.

Redox Metabolism
- Hydrogen peroxide + Methanol => Formaldehyde + 2 H2O in the cytosol. Peroxidase (multiple substrates) (EC 1.11.1.7), encoded by WP_069131644.1.
- Formaldehyde + H2O + NAD+ => Formate + 2 H+ + NADH in the cytosol. Aldehyde dehydrogenase  formaldehyde  NAD (EC 1.2.1.46), encoded by WP_083750166.1.

Tryptophan metabolism
- H2O + NAD+ + Indole 3 acetaldehyde => 2 H+ + NADH + Indole 3 acetate in the cytosol. Aldehyde dehydrogenase (indole-3-acetaldehyde, NAD) (EC 1.2.1.3), encoded by WP_069132179.1.

Phenylalanine, tyrosine and tryptophan biosynthesis
- Chorismate + Ammonium => Anthranilate + H+ + H2O + Pyruvate in the cytosol. Anthranilate synthase 2 (EC 4.1.3.27), encoded by WP_069131326.1 and WP_069131328.1.

Glycine, serine and threonine metabolism
- Betaine aldehyde + H2O + NAD+ => Glycine betaine + 2 H+ + NADH in the cytosol. Betaine-aldehyde dehydrogenase (EC 1.2.1.8), encoded by WP_083750166.1.
- Glycine + H+ + Lipoylprotein => CO2 + S Aminomethyldihydrolipoylprotein in the cytosol. Glycine-cleavage complex (EC 1.4.4.2), no gene assigned.

Butanoate metabolism
- NAD+ + R R 2 3 Butanediol <=> H+ + NADH + R Acetoin in the cytosol. R R  butanediol dehydrogenase (EC 1.1.1.4), encoded by WP_069133143.1.
- CO2 + H2O <=> H+ + Bicarbonate in the cytosol. HCO3 equilibration reaction (EC 4.2.1.1), spontaneous (no gene).

Other Amino Acid Metabolism
- Choline + NAD+ => Betaine aldehyde + H+ + NADH in the cytosol. Choline dehydrogenase (EC 1.1.1.1), no gene assigned.
- L-Alanine + Reduced glutathione => Cys-Gly + 5 L Glutamyl L alanine in the cytosol. G glutamyltransferase (EC 2.3.2.2), encoded by WP_069132607.1 or (WP_069131681.1 and WP_069132032.1).

Transport, ABC system
- ATP [cytosol] + H2O [cytosol] + Choline sulfate [periplasm] => ADP [cytosol] + H+ [cytosol] + Phosphate [cytosol] + Choline sulfate [cytosol]. Choline sulfate ABC transporter, no gene assigned.

Alternate Carbon and Nitrogen source, Amines and Polyamines Metabolism
- H2O + Choline sulfate => Choline + H+ + Sulfate in the cytosol. CHOLINE-SULFATASE-RXN (EC 3.1.6.6), no gene assigned.

Purine metabolism
- ATP + Deoxyadenosine => ADP + DAMP + H+ in the cytosol. Deoxyadenosine kinase (EC 2.7.1.76), encoded by WP_069130986.1.
- ATP + Deoxyguanosine => ADP + DGMP + H+ in the cytosol. Deoxyguanosine kinase (EC 2.7.1.113, 2.7.1.145, 2.7.1.74), encoded by WP_069130402.1.

Folate biosynthesis
- Dihydroneopterin => Glycolaldehyde + 2 Amino 4 hydroxy 6 hydroxymethyl 7 8 dihydropteridine in the cytosol. Dihydroneopterin aldolase, encoded by WP_069130400.1.
- Chorismate + Ammonium => 4-amino-4-deoxychorismate + H2O in the cytosol. PABB (EC 2.6.1.85), no gene assigned.

UTP/CTP de novo Synthesis
- (S)-Dihydroorotate + Menaquinone 6 <=> Orotate + Menaquinol 6 in the cytosol. DHORD3 (EC 1.3.3.1), encoded by WP_069130107.1.

Phenylacetyl-CoA pathway
- CoA + 2 H2O + 1,2-Dihydroxy-1,2-dihydrophenylacetyl-CoA => (3S)-3-Hydroxyadipyl-CoA + Acetyl-CoA + H+ + H2 in the cytosol. 1,2-Dihydroxy-1,2-dihydrophenylacetyl-CoA Hydratase/Isomerase/Ketothiolase complex, encoded by WP_069130344.1 and WP_069130858.1 and WP_069133447.1.

Fatty acid activation
- ATP + CoA + Hexadecanoate (n-C16:0) => AMP + Palmitoyl-CoA (n-C16:0CoA) + Diphosphate in the cytosol. Fatty acid  CoA ligase  hexadecanoate (EC 6.2.1.3), encoded by WP_069130162.1 or WP_069130881.1.

Fructose and mannose metabolism
- D-Fructose 1-phosphate <=> Dihydroxyacetone phosphate + D-Glyceraldehyde in the cytosol. D Fructose 1 phosphate D glyceraldehyde 3 phosphate lyase (EC 4.1.2.13), no gene assigned.
- NAD+ + D-Sorbitol => D-Fructose + H+ + NADH in the cytosol. D sorbitol dehydrogenase  D fructose producing (EC 1.1.1.15), encoded by WP_069133143.1.

Energy Metabolism
- 2 Fe3+ [extracellular space] + Ubiquinol [cytosol] => 2 Fe2+ [extracellular space] + 2 H+ [extracellular space] + Ubiquinone [cytosol]. Quinon:iron(III) oxidoreductase, no gene assigned.
- 3 H+ [cytosol] + NADH [cytosol] + Ubiquinone [cytosol] => NAD+ [cytosol] + 2 H+ [extracellular space] + Ubiquinol [cytosol]. NADH dehydrogenase, encoded by WP_069130975.1 or WP_083750184.1.

Membrane bioenergetics
- FMN + H+ + NADPH => NADP+ + Flavin mononucleotide reduced in the cytosol. FMN reductase  NADPH dependent, no gene assigned.

One carbon pool by folate
- 5,6,7,8-Tetrahydrofolate + S Aminomethyldihydrolipoylprotein => 5,10-Methylenetetrahydrofolate + Ammonium + Dihydrolipolprotein in the cytosol. Glycine cleavage complex (EC 2.1.2.10), encoded by WP_069131610.1 or (WP_069131610.1 and WP_069131839.1).

Glycerolipid metabolism
- D-Glyceraldehyde + H2O + NAD+ => (R)-Glycerate + 2 H+ + NADH in the cytosol. D-Glyceraldehyde dehydrogenase (EC 1.2.1.3), encoded by WP_069132179.1 or WP_083750166.1.

Glyoxylate Metabolism
- Glyoxylate + H+ + NADH => Glycolate + NAD+ in the cytosol. Glycolate dehydrogenase (NAD) (EC 1.1.1.79), encoded by WP_069131057.1.
- Glyoxylate + H+ + NADPH => Glycolate + NADP+ in the cytosol. Glycolate dehydrogenase (NADP) (EC 1.1.1.79), encoded by WP_069131057.1.

Glycogen Metabolism
- 1124 H2O + Glycogen (n=1500 repeat units) (glc alpha 1,4/6 glc) => 750 D-Glucose + 375 Maltose in the extracellular space. Glycogen hydrolysis by samylases, encoded by WP_069130457.1.

Citrate cycle (TCA cycle)
- Isocitrate + NAD+ <=> 2-Oxoglutarate + CO2 + NADH in the cytosol. Isocitrate dehydrogenase (NAD) (EC 1.1.1.41), encoded by WP_069129971.1.

Fatty acid elongation
- Acetyl-CoA + 20 H+ + 7 Malonyl-CoA + 14 NADPH => 7 CO2 + 8 CoA + 6 H2O + Hexadecanoate (n-C16:0) + 14 NADP+ in the cytosol. B-ketoacyl synthetase (palmitate, n-C16:0) (EC 2.3.1.85), encoded by WP_069130188.1 and WP_069130992.1.

Channel-type facilitator
- Potassium [cytosol] + H+ [extracellular space] => H+ [cytosol] + Potassium [extracellular space]. Potassium transport out via proton antiport, encoded by WP_069130791.1 or WP_069130794.1 or WP_069130796.1 or WP_069130799.1 or WP_069130800.1.

Respiratory chain
- D-Lactate + Menaquinone 6 => Pyruvate + Menaquinol 6 in the cytosol. LDH D1, encoded by WP_083750324.1.

Starch and sucrose metabolism
- H2O + Maltose => 2 D-Glucose in the cytosol. Alpha glucosidase (EC 3.2.1.20), encoded by WP_069130457.1 or WP_069131163.1.

Polyprenyl Metabolism
- 2-C-methyl-D-erythritol 2,4-cyclodiphosphate + H+ => 1-hydroxy-2-methyl-2-(E)-butenyl 4-diphosphate + H2O in the cytosol. 2C-methyl-D-erythritol 2,4 cyclodiphosphate dehydratase, encoded by WP_069131296.1.

Inositol phosphate metabolism
- D-Glucose 6-phosphate => 1D-myo-Inositol 1-phosphate in the cytosol. Myo Inositol 1 phosphate synthase (EC 5.5.1.4), no gene assigned.

1 2 Propanediol Catabolism
- CoA + NAD+ + Propanal <=> H+ + NADH + Propanoyl-CoA in the cytosol. Methylmalonate-semialdehyde dehydrogenase (propanol) (EC 1.2.1.87), no gene assigned.

Sulfur metabolism
- 3 H2O + 3 NADP+ + Methanethiol <=> 4 H+ + Methanesulfonate + 3 NADPH in the cytosol. Metanesulfonate reductase  NADPH2 (EC 1.8.2.2), no gene assigned.
- 2 Reduced glutathione + Thiosulfate <=> Oxidized glutathione + Hydrogen sulfide + Sulfite in the cytosol. Thiosulfate Reductase (EC 2.8.1.3), no gene assigned.

Nicotinate and nicotinamide metabolism
- H+ + Nicotinate + 5-Phospho-alpha-D-ribose 1-diphosphate => Nicotinate D-ribonucleotide + Diphosphate in the cytosol. NAPRTase (EC 2.4.2.11), encoded by WP_069131343.1.

Other
- H+ + Ammonia <=> Ammonium in the cytosol. Ammomnium proton dissociation, spontaneous (no gene).

Biomass and maintenance functions
- ATP + H2O => ADP + H+ + Phosphate in the cytosol. Nucleoside-triphosphatase (ATP) (EC 3.6.4.9), encoded by WP_069129973.1 or WP_069131767.1 or WP_069132955.1.
- ATP + H2O => ADP + H+ + Phosphate in the cytosol. ATP maintenance requirement (EC 3.6.1.15, 3.6.1.3, 3.6.1.5), spontaneous (no gene).

Glutathione metabolism
- ATP + 2 H2O + 5-Oxoproline => ADP + L-Glutamate + H+ + Phosphate in the cytosol. 5-Oxoproline amidohydrolase (ATP-hydrolysing) (ir) (EC 3.5.2.9), no gene assigned.

Phenylalanine metabolism
- H2 + O2 + Phenylacetyl-CoA => 1,2-Dihydroxy-1,2-dihydrophenylacetyl-CoA in the cytosol. Phenylacetyl-CoA oxygenase/reductase, no gene assigned.

Respiration
- ATP + Diphosphate => ADP + Inorganic triphosphate in the cytosol. Polyphosphate kinase, encoded by WP_083750221.1.

Vitamin B6 metabolism
- O2 + Pyridoxine => Hydrogen peroxide + Pyridoxal in the cytosol. Pyridoxine oxidase (EC 1.4.3.5), encoded by WP_069130142.1.

Pyridoxine Metabolism
- 2 Hydrogen peroxide + Pyridoxamine => 2 H2O + Ammonium + 0.5 O2 + Pyridoxal in the cytosol. Pyridoxal oxidase (EC 1.4.3.5), encoded by WP_069130142.1.

Alanine, aspartate and glutamate metabolism
- Pyruvate + L-Serine <=> L-Alanine + Hydroxypyruvate in the cytosol. Serine-pyruvate aminotransferase (EC 2.6.1.51), no gene assigned.

Aromatic Compound degradation
- 4 H+ + Succinyl-CoA + Benzoate <=> Succinate + Benzoyl-CoA in the cytosol. Succinyl:benzoate CoA transferase, encoded by WP_069131236.1.
- 4-Hydroxybenzoate + Succinyl-CoA <=> Succinate + 4 hydroxybenoyl CoA in the cytosol. Succinyl:4-hydroxybenzoate CoA transferase, encoded by WP_069131236.1.

SUC transport
- ATP [cytosol] + H2O [cytosol] + Sucrose [extracellular space] => ADP [cytosol] + H+ [cytosol] + Phosphate [cytosol] + Sucrose [cytosol]. Sucrose transport in via ABC transport, no gene assigned.

Lipopolysaccharide biosynthesis
- DTDP-L-rhamnose + NADP+ <=> DTDP-4-dehydro-6-deoxy-L-mannose + H+ + NADPH in the cytosol. DTDP-4-dehydrorhamnose reductase (EC 1.1.1.133), encoded by WP_069133428.1.

Cofactor and Prosthetic Group Metabolism
- Hydrogen peroxide + Reduced thioredoxin => 2 H2O + Oxidized thioredoxin in the cytosol. Hydrogen peroxide reductase (thioredoxin) (EC 1.11.1.16), encoded by WP_069131386.1 and WP_069132332.1.